Gluconeogenesis in Prolixibacter bellariivorans

Class: Carbohydrate biosynthesis. Proteins placed by automatic annotation (unreviewed entries).

Member: fructose-bisphosphatase (EC 3.1.3.11). Genes: fbp (PbJCM13498_01220, A0A5M4ATJ3)
  beta-D-fructose 1,6-bisphosphate + H2O = beta-D-fructose 6-phosphate + phosphate [RHEA:11064]
Member: glucose-6-phosphate isomerase (EC 5.3.1.9). Genes: pgi (PbJCM13498_20890, A0A5M4B018)
  alpha-D-glucose 6-phosphate = beta-D-fructose 6-phosphate [RHEA:11816]
Member: triose-phosphate isomerase (EC 5.3.1.1). Genes: tpiA (PbJCM13498_06030, A0A5M4AUW4)
  D-glyceraldehyde 3-phosphate = dihydroxyacetone phosphate [RHEA:18585]
Member: phosphoenolpyruvate carboxykinase (ATP) (EC 4.1.1.49). Genes: pckA (PbJCM13498_05940, A0A5M4AVY5)
  oxaloacetate + ATP = phosphoenolpyruvate + ADP + CO2 [RHEA:18617]
